Organism: Magnolia biondii
Source: MapMan bin assignment (PLAZA 5.0)

Genes assigned to this bin (1):
- MBI05_g35455_MAGBIO

MapMan bin: Solute transport > primary active transport > V-type ATPase complex > peripheral V1 subcomplex > subunit D
Identifier: 24.1.1.2.4
Parent bin: Solute transport > primary active transport > V-type ATPase complex > peripheral V1 subcomplex
